A KEGG organism pathway
Organism: Brevundimonas staleyi (Prokaryotes > Bacteria > Alphaproteobacteria > Brevundimonas)
Projected from a reference pathway through KEGG orthologs, so not all of it need apply to this organism.

## Reaction sequence 1
(1) L-Aspartate => 4-Phospho-L-aspartate. ATP + L-Aspartate <=> ADP + 4-Phospho-L-aspartate (R00480, EC 2.7.2.4). Catalysed by aspartate kinase: ACETK8_01535.
(2) 4-Phospho-L-aspartate => L-Aspartate 4-semialdehyde. L-Aspartate 4-semialdehyde + Orthophosphate + NADP+ <=> 4-Phospho-L-aspartate + NADPH + H+ (R02291, EC 1.2.1.11). Catalysed by aspartate-semialdehyde dehydrogenase: ACETK8_01605.
(3) L-Aspartate 4-semialdehyde <=> L-Homoserine. L-Homoserine + NAD+ <=> L-Aspartate 4-semialdehyde + NADH + H+ (R01773, EC 1.1.1.3). Catalysed by homoserine dehydrogenase: ACETK8_05340. Alternatively: L-Homoserine + NADP+ <=> L-Aspartate 4-semialdehyde + NADPH + H+ (R01775, EC 1.1.1.3). Catalysed by homoserine dehydrogenase: ACETK8_05340.
(4) L-Homoserine => O-Phospho-L-homoserine. ATP + L-Homoserine <=> ADP + O-Phospho-L-homoserine (R01771, EC 2.7.1.39). Catalysed by homoserine kinase type II: ACETK8_05345.
(5) O-Phospho-L-homoserine => L-Threonine. O-Phospho-L-homoserine + H2O <=> L-Threonine + Orthophosphate (R01466, EC 4.2.3.1). Catalysed by threonine synthase: thrC (ACETK8_05350).

## Reaction sequence 2
(1) Glycine + Lipoylprotein <=> [Protein]-S8-aminomethyldihydrolipoyllysine + CO2 (R03425, EC 1.4.4.2). Catalysed by glycine cleavage system P protein (glycine dehydrogenase) subunit 1: gcvPA (ACETK8_16415); glycine cleavage system P protein (glycine dehydrogenase) subunit 2: gcvPB (ACETK8_16410).
(2) [Protein]-S8-aminomethyldihydrolipoyllysine + Tetrahydrofolate <=> Dihydrolipoylprotein + 5,10-Methylenetetrahydrofolate + Ammonia (R04125, EC 2.1.2.10). Catalysed by glycine cleavage system T protein (aminomethyltransferase): gcvT (ACETK8_16425).
(3) Dihydrolipoylprotein => Lipoylprotein. Dihydrolipoylprotein + NAD+ <=> Lipoylprotein + NADH + H+ (R03815, EC 1.8.1.4). Catalysed by dihydrolipoyl dehydrogenase: lpdA (ACETK8_00580), lpdA (ACETK8_03500), lpdA (ACETK8_11445), lpdA (ACETK8_13475).
(4) From the substrate of step 2: Glycine + Tetrahydrofolate => Ammonia + 5,10-Methylenetetrahydrofolate. Glycine + Tetrahydrofolate + NAD+ <=> 5,10-Methylenetetrahydrofolate + Ammonia + CO2 + NADH + H+ (R01221, EC 1.4.1.27). Catalysed by glycine cleavage system P protein (glycine dehydrogenase) subunit 1: gcvPA; glycine cleavage system P protein (glycine dehydrogenase) subunit 2: gcvPB; dihydrolipoyl dehydrogenase: lpdA; glycine cleavage system T protein (aminomethyltransferase): gcvT; glycine cleavage system H protein: gcvH (ACETK8_16420).

## Reaction sequence 3
(1) L-Serine + L-Homocysteine => L-Cystathionine. L-Serine + L-Homocysteine <=> L-Cystathionine + H2O (R01290, EC 4.2.1.22). Catalysed by cystathionine beta-synthase: ACETK8_13725.
(2) L-Cystathionine <=> L-Cysteine. L-Cystathionine + H2O <=> L-Cysteine + Ammonia + 2-Oxobutanoate (R01001, EC 4.4.1.1). Catalysed by cystathionine gamma-lyase: ACETK8_13715.

## Reaction sequence 4 (genes listed for only part of it)
(1) 3-Phospho-D-glycerate <=> 3-Phosphonooxypyruvate. 3-Phospho-D-glycerate + NAD+ <=> 3-Phosphonooxypyruvate + NADH + H+ (R01513, EC 1.1.1.95). Catalysed by D-3-phosphoglycerate dehydrogenase / 2-oxoglutarate reductase: ACETK8_07375, serA (ACETK8_09175).
(2) 3-Phosphonooxypyruvate <=> O-Phospho-L-serine. O-Phospho-L-serine + 2-Oxoglutarate <=> 3-Phosphonooxypyruvate + L-Glutamate (R04173, EC 2.6.1.52). Catalysed by phosphoserine aminotransferase: ACETK8_06310.
(3) O-Phospho-L-serine => L-Serine. Reaction R00582. No gene is listed for this step.

## Further reactions
- Glycine <=> L-Serine. 5,10-Methylenetetrahydrofolate + Glycine + H2O <=> Tetrahydrofolate + L-Serine (R00945, EC 2.1.2.1). Catalysed by glycine hydroxymethyltransferase: glyA (ACETK8_10320).
- L-Serine => Pyruvate. L-Serine <=> Pyruvate + Ammonia (R00220, EC 4.3.1.19). Catalysed by threonine dehydratase: ACETK8_02705, ACETK8_18120, ilvA (ACETK8_18505).
- L-Threonine <=> Glycine. L-Threonine <=> Glycine + Acetaldehyde (R00751, EC 4.1.2.48). Catalysed by threonine aldolase: ACETK8_08610.
- Glycine <=> L-2-Amino-3-oxobutanoic acid. Acetyl-CoA + Glycine <=> CoA + L-2-Amino-3-oxobutanoic acid (R00371, EC 2.3.1.29). Catalysed by glycine C-acetyltransferase: ACETK8_06825.
- Aminoacetone => Methylglyoxal. Aminoacetone + H2O + Oxygen <=> Methylglyoxal + Ammonia + Hydrogen peroxide (R02529, EC 1.4.3.4). Catalysed by monoamine oxidase: ACETK8_02405.
- Glycine => 5-Aminolevulinate. Succinyl-CoA + Glycine <=> 5-Aminolevulinate + CoA + CO2 (R00830, EC 2.3.1.37). Catalysed by 5-aminolevulinate synthase: hemA (ACETK8_10310).
- Glycine <=> L-Allothreonine. L-Allothreonine <=> Glycine + Acetaldehyde (R06171, EC 4.1.2.48). Catalysed by threonine aldolase: ACETK8_08610.
- L-Threonine => 2-Oxobutanoate. L-Threonine <=> 2-Oxobutanoate + Ammonia (R00996, EC 4.3.1.19). Catalysed by threonine dehydratase: ACETK8_02705, ACETK8_18120, ilvA.
- L-Threonine => L-2-Amino-3-oxobutanoic acid. L-Threonine + NAD+ <=> L-2-Amino-3-oxobutanoic acid + NADH + H+ (R01465, EC 1.1.1.103). Catalysed by threonine 3-dehydrogenase: tdh (ACETK8_06835).
- L-Serine => L-Cysteine. L-Serine + Hydrogen sulfide <=> L-Cysteine + H2O (R00891, EC 4.2.1.22). Catalysed by cystathionine beta-synthase: ACETK8_13725.
- L-Serine => L-Tryptophan. L-Serine + Indoleglycerol phosphate <=> L-Tryptophan + D-Glyceraldehyde 3-phosphate + H2O (R02722, EC 4.2.1.20). Catalysed by tryptophan synthase alpha chain: trpA (ACETK8_04385); tryptophan synthase beta chain: trpB (ACETK8_04375).
- D-Glycerate => 3-Phospho-D-glycerate. ATP + D-Glycerate <=> ADP + 3-Phospho-D-glycerate (R01514, EC 2.7.1.31). Catalysed by D-glycerate 3-kinase: ACETK8_01680.
- 2-Phospho-D-glycerate <=> 3-Phospho-D-glycerate (R01518, EC 5.4.2.11). Catalysed by 2,3-bisphosphoglycerate-dependent phosphoglycerate mutase: gpmA (ACETK8_01855).

The pathway described above: Glycine, serine and threonine metabolism - Brevundimonas staleyi
KEGG pathway bsta00260
Class: Metabolism > Amino acid metabolism

Serine is derived from 3-phospho-D-glycerate, an intermediate of glycolysis, and glycine is derived from serine. Threonine is an essential amino acid, which animals cannot synthesize. In bacteria and plants, threonine is derived from aspartate.

## Modules complete in this genome
- Cysteine biosynthesis, homocysteine + serine => cysteine (M00338)
- Threonine biosynthesis, aspartate => homoserine => threonine (M00018)
- Glycine cleavage system (M00621)
